One subsystem of EMBL GEMs Thioalkalivibrio halophilus HL17, a genome-scale metabolic model of Thioalkalivibrio halophilus HL17: 3 reactions and 3 genes.
The model file names no subsystems; reactions are grouped by the subsystem or pathway that their identifiers have in BiGG, VMH, KEGG or MetaCyc, so a group may be only a fragment of its pathway.

reaction | equation | compartment | EC | gene rule | PMID
Acetyl-CoA synthetase | Acetate + ATP + CoA → Acetyl-CoA + AMP + Diphosphate | cytosol | 6.2.1.1 | WP_026288970.1 | -
D-lactate dehydrogenase | D-Lactate + NAD+ ⇌ H+ + NADH + Pyruvate | cytosol | 1.1.1.28 | WP_018947336.1 | -
Oxaloacetate decarboxylase | H+ + Oxaloacetate → CO2 + Pyruvate | cytosol | 4.1.1.3 | WP_077243770.1 | -

Subsystem: Pyruvate metabolism